7-cyano-7-deazaguanine biosynthesis in Candidatus Photodesmus blepharonis

Class: Purine metabolism. Proteins placed by automatic annotation (unreviewed entries).

Member: 6-carboxytetrahydropterin synthase (EC 4.1.2.50). Genes: queD (CF67_07025, A0A084CMC1)
  7,8-dihydroneopterin 3'-triphosphate + H2O = 6-carboxy-5,6,7,8-tetrahydropterin + triphosphate + acetaldehyde + 2 H(+) [RHEA:27966]
Member: 7-carboxy-7-deazaguanine synthase (EC 4.3.99.3). Genes: queE (CF67_08005, A0A084CM91)
  6-carboxy-5,6,7,8-tetrahydropterin + H(+) = 7-carboxy-7-carbaguanine + NH4(+) [RHEA:27974]
Member: 7-cyano-7-deazaguanine synthase (EC 6.3.4.20). Genes: queC (CF67_08004, A0A084CM90)
  7-carboxy-7-carbaguanine + NH4(+) + 2 ATP = 7-cyano-7-carbaguanine + 2 AMP + 2 diphosphate + 2 H(+) [RHEA:27982]
